# Protein biosynthesis > organelle machinery > mitochondrial ribosome biogenesis > small ribosomal subunit proteome > component mS23

Organism: Chenopodium quinoa
Source: MapMan bin assignment (MapMan store resource 546)

Genes assigned to this bin (2):
- aur62005827-ra
- aur62032822-ra

Identifier: 17.6.1.3.21
Parent bin: Protein biosynthesis > organelle machinery > mitochondrial ribosome biogenesis > small ribosomal subunit proteome
